Arginine and proline metabolism in Campylobacter coli YH501
Subsystem of AGORA2 Campylobacter coli YH501, a genome-scale metabolic model of Campylobacter coli YH501, version 2.01. It holds 17 reactions and 14 genes.

1. 5-deoxyadenosine nuclosidase
   5-Deoxyadenosine + Water → 5-deoxyribose + Adenine  (cytosol)

2. acetylglutamate kinase, EC 2.7.2.8
   N-acetyl-L-glutamate(2-) + ATP → N-acetyl-L-gamma-glutamyl phosphate(3-) + ADP  (cytosol)
   Genes: Campylobacter_coli_YH501__.RAST.CDS.1544

3. acetylornithine transaminase, EC 2.6.1.11
   N(2)-acetyl-L-ornithine + 2-Oxoglutarate ⇌ 2-acetamido-5-oxopentanoate + L-glutamate  (cytosol)
   Genes: Campylobacter_coli_YH501__.RAST.CDS.1543

4. glutamate 5-kinase, EC 2.7.2.11
   ATP + L-glutamate → ADP + L-Glutamate 5-phosphate  (cytosol)
   Genes: Campylobacter_coli_YH501__.RAST.CDS.1679

5. Glutamate-5-semialdehyde dehydrogenase, reversible, EC 1.2.1.41
   L-Glutamate 5-phosphate + proton + Nicotinamide adenine dinucleotide phosphate - reduced ⇌ L-Glutamate 5-semialdehyde + Nicotinamide adenine dinucleotide phosphate + hydrogenphosphate  (cytosol)
   Genes: Campylobacter_coli_YH501__.RAST.CDS.1205

6. allophanate hydrolase, EC 3.5.1.54
   Allophanate + Water + 3 proton → 2 Carbon dioxide + 2 Ammonium  (cytosol)
   Genes: Campylobacter_coli_YH501__.RAST.CDS.243 and Campylobacter_coli_YH501__.RAST.CDS.242

7. amidase, EC 3.5.1.4
   4-Guanidinobutanamide + Water → 4-Guanidinobutanoate + Ammonium  (cytosol)
   Genes: Campylobacter_coli_YH501__.RAST.CDS.588 or Campylobacter_coli_YH501__.RAST.CDS.917

8. amidase, EC 3.5.1.4
   Water + 2-Phenylacetamide → Ammonium + phenylacetate  (cytosol)
   Genes: Campylobacter_coli_YH501__.RAST.CDS.917 or Campylobacter_coli_YH501__.RAST.CDS.588

9. amidase, EC 3.5.1.4
   Acetamide + Water → Acetate + Ammonium  (cytosol)
   Genes: Campylobacter_coli_YH501__.RAST.CDS.588 or Campylobacter_coli_YH501__.RAST.CDS.917

10. amidase, EC 3.5.1.4
   Acrylamide + Water → acrylate + Ammonium  (cytosol)
   Genes: Campylobacter_coli_YH501__.RAST.CDS.588 or Campylobacter_coli_YH501__.RAST.CDS.917

11. arginine decarboxylase, EC 4.1.1.19
   L-arginine + proton → agmatinium(2+) + Carbon dioxide  (cytosol)
   Genes: Campylobacter_coli_YH501__.RAST.CDS.1036

12. Agmantine deiminase, EC 3.5.3.12
   agmatinium(2+) + Water → N-Carbamoylputrescine + Ammonium  (cytosol)
   Genes: Campylobacter_coli_YH501__.RAST.CDS.919

13. L-Erythro-4-Hydroxyglutamate:2-Oxoglutarate Aminotransferase, EC 2.6.1.1
   2-Oxoglutarate + erythro-4-hydroxy-L-glutamate(1-) → 4-hydroxy-2-oxoglutarate(2-) + L-glutamate  (cytosol)
   Genes: Campylobacter_coli_YH501__.RAST.CDS.1575 or Campylobacter_coli_YH501__.RAST.CDS.1038

14. L-ProlineNADP+ 5-oxidoreductase, EC 1.5.1.2
   Nicotinamide adenine dinucleotide phosphate + L-proline ⇌ 1-Pyrroline-5-carboxylate + 2 proton + Nicotinamide adenine dinucleotide phosphate - reduced  (cytosol)
   Genes: Campylobacter_coli_YH501__.RAST.CDS.720

15. L-ProlineNAD+ 5-Oxidoreductase, EC 1.5.1.2, 1.5.99.8
   Nicotinamide adenine dinucleotide + L-proline → 1-Pyrroline-5-carboxylate + 2 proton + Nicotinamide adenine dinucleotide - reduced  (cytosol)
   Genes: Campylobacter_coli_YH501__.RAST.CDS.720

16. Proline Dehydrogenase, EC 1.5.-.-, 1.5.99.8
   Flavin adenine dinucleotide oxidized + L-proline → 1-Pyrroline-5-carboxylate + Flavin adenine dinucleotide reduced + proton  (cytosol)
   Genes: Campylobacter_coli_YH501__.RAST.CDS.283

17. Proline dehydrogenase (trans-4-Hydroxy-L-proline), EC 1.5.99.8
   trans-4-hydroxy-L-proline + Flavin adenine dinucleotide oxidized ⇌ L-1-Pyrroline-3-hydroxy-5-carboxylate + Flavin adenine dinucleotide reduced + proton  (cytosol)
   Genes: Campylobacter_coli_YH501__.RAST.CDS.283

Genes: Campylobacter_coli_YH501__.RAST.CDS.1544, Campylobacter_coli_YH501__.RAST.CDS.1543, Campylobacter_coli_YH501__.RAST.CDS.919, Campylobacter_coli_YH501__.RAST.CDS.243, Campylobacter_coli_YH501__.RAST.CDS.242, Campylobacter_coli_YH501__.RAST.CDS.588, Campylobacter_coli_YH501__.RAST.CDS.917, Campylobacter_coli_YH501__.RAST.CDS.1036, Campylobacter_coli_YH501__.RAST.CDS.1575, Campylobacter_coli_YH501__.RAST.CDS.1038, Campylobacter_coli_YH501__.RAST.CDS.1205, Campylobacter_coli_YH501__.RAST.CDS.1679, Campylobacter_coli_YH501__.RAST.CDS.720, Campylobacter_coli_YH501__.RAST.CDS.283